MapMan bin: Vesicle trafficking > exocytic trafficking > exocytosis regulation > regulatory protein (SCAMP)
Species: Lotus japonicus
Database: MapMan bin assignment (PLAZA 5.0)
Identifier: 22.5.2.2
Parent bin: Vesicle trafficking > exocytic trafficking > exocytosis regulation

Genes assigned to this bin (7):
Lj3g0014970 Lj6g0000396 Lj2g0027040 Lj2g0012743 Lj2g0001582 Lj3g0013502 Lj4g0001488
